NAD(+) biosynthesis in Microbacterium proteolyticum

Class: Cofactor biosynthesis. Proteins placed by automatic annotation (unreviewed entries).

Sub-pathway: iminoaspartate from L-aspartate (oxidase route)
Step 1 of 1: L-aspartate oxidase (EC 1.4.3.16). Genes: FHS07_002387 (A0A7W5CJB9)
  L-aspartate + O2 = iminosuccinate + H2O2 [RHEA:25876]

Sub-pathway: nicotinate D-ribonucleotide from nicotinate
Step 1 of 1: nicotinate phosphoribosyltransferase (EC 6.3.4.21). Genes: FHS07_002279 (A0A7W5CIZ5)
  5-phospho-alpha-D-ribose 1-diphosphate + nicotinate + ATP + H2O = nicotinate beta-D-ribonucleotide + ADP + phosphate + diphosphate [RHEA:36163]

Sub-pathway: quinolinate from L-kynurenine
Step 2 of 3: kynureninase (EC 3.7.1.3). Genes: FHS07_000907 (A0A7W5GF57)
  3-hydroxy-L-kynurenine + H2O = 3-hydroxyanthranilate + L-alanine + H(+) [RHEA:25143]
  L-kynurenine + H2O = anthranilate + L-alanine + H(+) [RHEA:16813]

Sub-pathway: quinolinate from iminoaspartate
Step 1 of 1: quinolinate synthase (EC 2.5.1.72). Genes: nadA (FHS07_002386, A0A7W5CJ79)
  iminosuccinate + dihydroxyacetone phosphate = quinolinate + phosphate + 2 H2O + H(+) [RHEA:25888]

Sub-pathway: nicotinate D-ribonucleotide from quinolinate
Step 1 of 1: nicotinate-nucleotide diphosphorylase (carboxylating) (EC 2.4.2.19). Genes: FHS07_002388 (A0A7W5CJ86)
  nicotinate beta-D-ribonucleotide + CO2 + diphosphate = quinolinate + 5-phospho-alpha-D-ribose 1-diphosphate + 2 H(+) [RHEA:12733]

Sub-pathway: deamido-NAD(+) from nicotinate D-ribonucleotide
Step 1 of 1: nicotinate-nucleotide adenylyltransferase (EC 2.7.7.18). Genes: nadD (FHS07_002088, A0A7W5CIN8)
  nicotinate beta-D-ribonucleotide + ATP + H(+) = deamido-NAD(+) + diphosphate [RHEA:22860]

Sub-pathway: NAD(+) from deamido-NAD(+) (L-Gln route)
Step 1 of 1: NAD(+) synthase (glutamine-hydrolyzing) (EC 6.3.5.1). Genes: nadE (FHS07_003005, A0A7W5CKH4)
  deamido-NAD(+) + L-glutamine + ATP + H2O = L-glutamate + AMP + diphosphate + NAD(+) + H(+) [RHEA:24384]
